AGORA2 Dorea formicigenerans ERR2221275: CoA synthesis
Organism: Dorea formicigenerans ERR2221275
8 reactions and 7 genes.

1. acyl-carrier protein synthase, EC 2.7.8.7
   apoprotein + CoA -> acyl carrier protein + H+ + adenosine 3,5-bismonophosphate(4-)  (cytosol)

2. 2 dehydropantoate 2 reductase, EC 1.1.1.169
   2-Dehydropantoate + H+ + NADPH <-> NADP+ + (R)-Pantoate  (cytosol)
   Genes: ERR2221275.contigs.RAST.CDS.1659 or (ERR2221275.contigs.RAST.CDS.711 or ERR2221275.contigs.RAST.CDS.355)

3. Pantothenate Kinase, EC 2.7.1.33
   ATP + (R)-Pantothenate -> D-4-Phosphopantothenate + ADP + H+  (cytosol)
   Genes: ERR2221275.contigs.RAST.CDS.328

4. Phosphopantothenate-Cysteine Ligase, EC 6.3.2.-, 6.3.2.5
   D-4-Phosphopantothenate + ATP + L-cysteine -> N-((R)-4-Phosphopantothenoyl)-L-cysteine + AMP + H+ + Diphosphate  (cytosol)
   Genes: ERR2221275.contigs.RAST.CDS.1188

5. Phosphopantothenoylcysteine Decarboxylase, EC 4.1.1.36
   N-((R)-4-Phosphopantothenoyl)-L-cysteine + H+ -> CO2 + Pantetheine 4-phosphate  (cytosol)
   Genes: ERR2221275.contigs.RAST.CDS.1188 and ERR2221275.contigs.RAST.CDS.1188

6. Phosphopantetheine Adenylyltransferase (Ec 2.7.7.3)
   ATP + H+ + Pantetheine 4-phosphate -> Dephospho-CoA + Diphosphate  (cytosol)
   Genes: ERR2221275.contigs.RAST.CDS.3234

7. Dephospho Coenzyme A Kinase, EC 2.7.1.24
   ATP + Dephospho-CoA -> ADP + CoA + H+  (cytosol)
   Genes: ERR2221275.contigs.RAST.CDS.3088

8. (R)-4-Phosphopantothenate:L-Cysteine Ligase Ec:6.3.2.5
   D-4-Phosphopantothenate + CTP + L-cysteine -> N-((R)-4-Phosphopantothenoyl)-L-cysteine + CMP + H+ + Diphosphate  (cytosol)
   Genes: ERR2221275.contigs.RAST.CDS.1188

Genes: ERR2221275.contigs.RAST.CDS.3088, ERR2221275.contigs.RAST.CDS.1659, ERR2221275.contigs.RAST.CDS.711, ERR2221275.contigs.RAST.CDS.355, ERR2221275.contigs.RAST.CDS.328, ERR2221275.contigs.RAST.CDS.1188, ERR2221275.contigs.RAST.CDS.3234